Mycobactin biosynthesis in Isoptericola jiangsuensis

Class: Siderophore biosynthesis. Proteins placed by automatic annotation (unreviewed entries).

Other members. Genes: ATJ88_0822 (A0A2A9ETE5), ATJ88_0824 (A0A2A9EV68)
